# Teichoic acid biosynthesis - Faecalibacter bovis
KEGG pathway fbo00552
Organism: Faecalibacter bovis (Prokaryotes > Bacteria > Bacteroidota > Faecalibacter)
The steps and any description are KEGG's general ones. This genome's genes are matched to them by orthology.
Class: Metabolism > Glycan biosynthesis and metabolism

[Reactions]
- di-trans,poly-cis-Undecaprenyl diphosphate => di-trans,poly-cis-Undecaprenyl phosphate. di-trans,poly-cis-Undecaprenyl diphosphate + H2O <=> di-trans,poly-cis-Undecaprenyl phosphate + Orthophosphate (R05627, EC 3.6.1.27). Catalysed by undecaprenyl-diphosphatase: J9309_08950; undecaprenyl-diphosphatase: J9309_11445.
